# RNA degradation - Pediculus humanus corporis (human body louse)
KEGG pathway phu03018
Organism: Pediculus humanus corporis (human body louse) (Eukaryotes > Animals > Insects > other Insecta)
The steps and any description are KEGG's general ones. This genome's genes are matched to them by orthology.
Class: Genetic Information Processing > Folding, sorting and degradation

## Interactions and regulation (reference wiring, genes placed by orthology)
Phum_PHUM614080 [PAN2] binds Phum_PHUM537390 [PAN3].
Phum_PHUM617090 [PABPC] binds Phum_PHUM012320 [TOB].
Phum_PHUM617090 [PABPC] activates Phum_PHUM537390 [PAN3] by binding.
Phum_PHUM617090 [PABPC] activates Phum_PHUM614430 [CNOT7_8]/Phum_PHUM571970 [CNOT7_8].

## Genes
Phum_PHUM465990: scavenger mRNA decapping enzyme DcpS, putative [K12584; EC 3.6.1.59]
Phum_PHUM333920: hypothetical protein [K07573]
Phum_PHUM318750: Exosome complex exonuclease RRP4, putative [K03679]
Phum_PHUM438090: Exosome complex exonuclease RRP40, putative [K03681]
Phum_PHUM129170: Exosome complex exonuclease RRP43, putative [K12586]
Phum_PHUM613920: hypothetical protein [K12587]
Phum_PHUM530150: Exosome complex exonuclease RRP42, putative [K12589]
Phum_PHUM055360: Exosome complex exonuclease RRP41, putative [K11600]
Phum_PHUM547030: hypothetical protein [K12590]
Phum_PHUM006410: Exosome complex exonuclease RRP45, putative [K03678]
Phum_PHUM060160: Exosome complex exonuclease RRP44, putative [K12585; EC 3.1.13.-]
Phum_PHUM247920: hypothetical protein [K12591; EC 3.1.13.-]
Phum_PHUM173900: hypothetical protein [K12592]
Phum_PHUM225110: M-phase phosphoprotein, putative [K12593]
Phum_PHUM354230: PAP-associated domain-containing protein, putative [K03514; EC 2.7.7.19]
Phum_PHUM123150: hypothetical protein [K12597]
Phum_PHUM218140: helicase, putative [K12598; EC 5.6.2.6]
Phum_PHUM420000: Helicase, putative [K12599; EC 5.6.2.6]
Phum_PHUM210110: hypothetical protein [K12600]
Phum_PHUM411750: WD-repeat protein, putative [K12602]
Phum_PHUM129580: CCR4-NOT transcription complex subunit, putative [K12603; EC 3.1.13.4]
Phum_PHUM564470: CCR4-not transcription complex, putative [K12604]
Phum_PHUM029800: hypothetical protein [K12605]
Phum_PHUM598500: CCR4-NOT transcription complex subunit, putative [K12605]
Phum_PHUM023270: hypothetical protein [K12580]
Phum_PHUM614430: CCR4-NOT transcription complex subunit, putative [K12581]
Phum_PHUM571970: CCR4-NOT transcription complex subunit, putative [K12581]
Phum_PHUM216750: Cell differentiation protein rcd1, putative [K12606]
Phum_PHUM159220: hypothetical protein [K12607]
Phum_PHUM579790: ATP-dependent RNA helicase, putative [K14442; EC 5.6.2.6]
Phum_PHUM082700: poly A-specific ribonuclease PARN, putative [K01148; EC 3.1.13.4]
Phum_PHUM216700: poly A-specific ribonuclease,putative [K01148; EC 3.1.13.4]
Phum_PHUM012320: Tob1 protein, putative [K14443]
Phum_PHUM617090: Polyadenylate-binding protein, putative [K13126]
Phum_PHUM614080: ubiquitin specific protease 52, putative [K12571; EC 3.1.13.4]
Phum_PHUM537390: hypothetical protein [K12572]
Phum_PHUM523560: smif, putative [K12611; EC 3.-.-.-]
Phum_PHUM243220: mRNA decapping enzyme, putative [K12613; EC 3.6.1.62]
Phum_PHUM345900: DEAD box ATP-dependent RNA helicase, putative [K12614; EC 5.6.2.7]
Phum_PHUM236510: YjeF domain-containing protein, putative [K12615]
Phum_PHUM597500: hypothetical protein [K12617]
Phum_PHUM577340: 5'-3' exoribonuclease, putative [K12618; EC 3.1.13.-]
Phum_PHUM256920: 5'-3' exoribonuclease, putative [K12619; EC 3.1.13.-]
Phum_PHUM040640: Nucleoside diphosphate-linked moiety X motif, putative [K16855; EC 3.6.1.62, 3.6.1.64]
Phum_PHUM040630: Nucleoside diphosphate-linked moiety X motif, putative [K16855; EC 3.6.1.62, 3.6.1.64]
Phum_PHUM516210: lsm1, putative [K12620]
Phum_PHUM190100: snrnp sm protein, putative [K12622]
Phum_PHUM137160: hypothetical protein [K12623]
Phum_PHUM582470: hypothetical protein [K12624]
Phum_PHUM506340: membrane-associated protein, putative [K12625]
Phum_PHUM190040: hypothetical protein [K12626]
Phum_PHUM397470: lsm1, putative [K12627]
Phum_PHUM466290: Enolase, putative [K01689; EC 4.2.1.11]
Phum_PHUM098920: polyribonucleotide nucleotidyltransferase 1, putative [K00962; EC 2.7.7.8]
Phum_PHUM615880: 6-phosphofructokinase, putative [K00850; EC 2.7.1.11]
Phum_PHUM362390: Heat shock 70 kDa protein cognate, putative [K04043]
Phum_PHUM397230: Hsp60 protein, putative [K04077; EC 5.6.1.7]
